Organism: Castanea mollissima. Proteins placed by automatic annotation (unreviewed entries).

Sub-pathway: N(2)-acetyl-L-ornithine from L-glutamate
Step 1 of 4: amino-acid N-acetyltransferase (EC 2.3.1.1). Genes: CMV_005943 (A0A8J4VRP7)
  L-glutamate + acetyl-CoA = N-acetyl-L-glutamate + CoA + H(+) [RHEA:24292]
Step 1 of 4: amino-acid N-acetyltransferase (EC 2.3.1.1); glutamate N-acetyltransferase (EC 2.3.1.35). Genes: CMV_022539 (A0A8J4QUS2), CMV_021292 (A0A8J4V9C9), CMV_017677 (A0A8J4VGY0)
  L-glutamate + acetyl-CoA = N-acetyl-L-glutamate + CoA + H(+) [RHEA:24292]
  N(2)-acetyl-L-ornithine + L-glutamate = N-acetyl-L-glutamate + L-ornithine [RHEA:15349]
Step 3 of 4: N-acetyl-gamma-glutamyl-phosphate reductase (EC 1.2.1.38). Genes: CMV_022665 (A0A8J4QQZ6)
  N-acetyl-L-glutamate 5-semialdehyde + phosphate + NADP(+) = N-acetyl-L-glutamyl 5-phosphate + NADPH + H(+) [RHEA:21588]
Step 4 of 4: acetylornithine transaminase (EC 2.6.1.11). Genes: CMV_023952 (A0A8J4QBD6), CMV_014619 (A0A8J4VKS8)
  N(2)-acetyl-L-ornithine + 2-oxoglutarate = N-acetyl-L-glutamate 5-semialdehyde + L-glutamate [RHEA:18049]

Not placed at a step:
Other members. Genes: CMV_020561 (A0A8J4R0Q6), CMV_012929 (A0A8J4R2L7), CMV_004984 (A0A8J4RKU8), CMV_021063 (A0A8J4V9L7), CMV_009254 (A0A8J4VR30)

Pathway: L-arginine biosynthesis (amino-acid biosynthesis) in Castanea mollissima.
